# Bacterial chemotaxis - Halorhabdus utahensis
KEGG pathway hut02030
Organism: Halorhabdus utahensis (Prokaryotes > Archaea > Methanobacteriota > Halorhabdus)
The steps and any description are KEGG's general ones. This genome's genes are matched to them by orthology.
Only part of this genome's gene assignments is listed here.
Class: Cellular Processes > Cell motility

Chemotaxis is the process by which cells sense chemical gradients in their environment and then move towards more favorable conditions. In chemotaxis, events at the receptors control autophosphorylation of the CheA histidine kinase, and the phosphohistidine is the substrate for the response regulator CheY, which catalyzes the transfer of the phosphoryl group to a conserved aspartate. The resulting CheY-P can interact with the switch mechanism in the motor. This interaction causes a change in behavior, such as in direction or speed of rotation of flagella.

Interactions and regulation (reference wiring, genes placed by orthology)
- Key: -> activation, -| inhibition, => induced expression, =| repressed expression, --- binding, -+- dissociation, ..> indirect effect, -/- lost interaction, ... state change.
- Huta_0942 [cheA] -> Huta_0953 [cheY]; Huta_0943 [cheB] (phosphorylation)
- Huta_0943 [cheB] -> Huta_1260 [mcp] (demethylation, inhibition)
- Huta_1260 [mcp] -> the complex of Huta_0689 [cheW] + Huta_0942 [cheA]
- Huta_0955 [cheD] -> Huta_1260 [mcp]
- Huta_0941 [cheR] -> Huta_1260 [mcp] (methylation, inhibition)

Genes
- Huta_0941: chemotaxis protein methyltransferase CheR [K00575; EC 2.1.1.80]
- Huta_1260: methyl-accepting chemotaxis sensory transducer with Pas/Pac sensor [K03406]
- Huta_0942: two-component system, chemotaxis family, sensor kinase CheA [K03407; EC 2.7.13.3]
- Huta_0689: CheW protein [K03408]
- Huta_0955: chemotaxis protein CheD [K03411; EC 3.5.1.44]
- Huta_0943: two-component system, chemotaxis family, protein-glutamate methylesterase/glutaminase [K03412; EC 3.1.1.61, 3.5.1.44]
- Huta_0953: two-component system, chemotaxis family, chemotaxis protein CheY [K03413]
